Pathway: Biosynthesis of various plant secondary metabolites - Candidatus Westeberhardia cardiocondylae
KEGG pathway wca00999
Organism: Candidatus Westeberhardia cardiocondylae (Prokaryotes > Bacteria > Enterobacteria > Westeberhardia)
Derived from the reference map by orthology, which does not show that the pathway is active here.
Only part of this genome's gene assignments is listed here.
Class: Metabolism > Biosynthesis of other secondary metabolites

## Reactions
L-Methionine => S-Adenosyl-L-methionine. Orthophosphate + Diphosphate + S-Adenosyl-L-methionine <=> ATP + L-Methionine + H2O (R00177, EC 2.5.1.6). Catalysed by S-adenosylmethionine synthetase: metK (WEOB_291).
3-Dehydroshikimate => 3,5-Dehydroshikimate. 3-Dehydroshikimate + NADP+ <=> 3,5-Dehydroshikimate + NADPH + H+ (R12885, EC 1.1.1.25). Catalysed by shikimate dehydrogenase: aroE (WEOB_044).
